Pathway: Riboflavin metabolism - Halobaculum sp. CBA1158
KEGG pathway hacb00740
Organism: Halobaculum sp. CBA1158 (Prokaryotes > Archaea > Methanobacteriota > Halobaculum)
The steps and any description are KEGG's general ones. This genome's genes are matched to them by orthology.
Class: Metabolism > Metabolism of cofactors and vitamins

[Riboflavin biosynthesis, fungi, GTP => riboflavin/FMN/FAD (module M00911, partly present)]
1) GTP => 2,5-Diamino-6-(5-phospho-D-ribosylamino)pyrimidin-4(3H)-one. Reaction R00425. No gene is listed for this step.
2) 2,5-Diamino-6-(5-phospho-D-ribosylamino)pyrimidin-4(3H)-one => 2,5-Diamino-6-(5-phospho-D-ribitylamino)pyrimidin-4(3H)-one. 2,5-Diamino-6-(5-phospho-D-ribosylamino)pyrimidin-4(3H)-one + NADH + H+ <=> 2,5-Diamino-6-(5-phospho-D-ribitylamino)pyrimidin-4(3H)-one + NAD+ (R09375, EC 1.1.1.302). Catalysed by 2,5-diamino-6-(ribosylamino)-4(3H)-pyrimidinone 5'-phosphate reductase: Hbl1158_11180. Alternatively: 2,5-Diamino-6-(5-phospho-D-ribosylamino)pyrimidin-4(3H)-one + NADPH + H+ <=> 2,5-Diamino-6-(5-phospho-D-ribitylamino)pyrimidin-4(3H)-one + NADP+ (R09376, EC 1.1.1.302). Catalysed by 2,5-diamino-6-(ribosylamino)-4(3H)-pyrimidinone 5'-phosphate reductase: Hbl1158_11180.
3) 2,5-Diamino-6-(5-phospho-D-ribitylamino)pyrimidin-4(3H)-one => 5-Amino-6-(5'-phospho-D-ribitylamino)uracil. Reaction R09377. No gene is listed for this step.
4) 5-Amino-6-(5'-phospho-D-ribitylamino)uracil => 5-Amino-6-(1-D-ribitylamino)uracil. Reaction R07280. No gene is listed for this step.
5) New starting compound: D-Ribulose 5-phosphate => L-3,4-Dihydroxybutan-2-one 4-phosphate. D-Ribulose 5-phosphate <=> L-3,4-Dihydroxybutan-2-one 4-phosphate + Formate (R07281, EC 4.1.99.12). Catalysed by 3,4-dihydroxy 2-butanone 4-phosphate synthase: ribB (Hbl1158_05185).
6) 5-Amino-6-(1-D-ribitylamino)uracil + L-3,4-Dihydroxybutan-2-one 4-phosphate => 6,7-Dimethyl-8-(D-ribityl)lumazine. 5-Amino-6-(1-D-ribitylamino)uracil + L-3,4-Dihydroxybutan-2-one 4-phosphate <=> 6,7-Dimethyl-8-(D-ribityl)lumazine + 2 H2O + Orthophosphate (R04457, EC 2.5.1.78). Catalysed by 6,7-dimethyl-8-ribityllumazine synthase: ribH (Hbl1158_12480).
7) 6,7-Dimethyl-8-(D-ribityl)lumazine => Riboflavin. 2 6,7-Dimethyl-8-(D-ribityl)lumazine <=> Riboflavin + 5-Amino-6-(1-D-ribitylamino)uracil (R00066, EC 2.5.1.9). Catalysed by riboflavin synthase: Hbl1158_03945.
8) Riboflavin => FMN. Reaction R00549. No gene is listed for this step.
9) FMN => FAD. ATP + FMN <=> Diphosphate + FAD (R00161, EC 2.7.7.2). Catalysed by FAD synthetase: Hbl1158_08660.

[Further reactions]
- GTP => 2-Amino-5-formylamino-6-(5-phospho-D-ribosylamino)pyrimidin-4(3H)-one. GTP + 3 H2O <=> 2-Amino-5-formylamino-6-(5-phospho-D-ribosylamino)pyrimidin-4(3H)-one + 2 Orthophosphate (R07306, EC 3.5.4.29). Catalysed by GTP cyclohydrolase IIa: Hbl1158_11005.
- Riboflavin => FMN. CTP + Riboflavin <=> CDP + FMN (R08574, EC 2.7.1.161). Catalysed by riboflavin kinase, archaea type: Hbl1158_05180.
- Dimethylallyl diphosphate => Dimethylallyl phosphate. Dimethylallyl diphosphate + H2O <=> Dimethylallyl phosphate + Orthophosphate (R12896, EC 3.6.1.-). Catalysed by ADP-ribose diphosphatase: Hbl1158_13740, Hbl1158_14250.
